KBase model GCF_000759535.1: Lipopolysaccharide biosynthesis
Organism: Pseudomonas cremoricolorata
18 reactions and 12 genes.
The model file names no subsystems; reactions are grouped by the subsystem or pathway that their identifiers have in BiGG, VMH, KEGG or MetaCyc, so a group may be only a fragment of its pathway.

1. phosphoenolpyruvate:D-arabinose-5-phosphate C-(1-carboxyvinyl)transferase (phosphate-hydrolysing, 2-carboxy-2-oxoethyl-forming), EC 2.5.1.55, 4.1.2.16
   H2O + Phosphoenolpyruvate + D-Arabinose5-phosphate -> Phosphate + 3-Deoxy-D-manno-octulosonate8-phosphate  (cytosol)
   Genes: LK03_RS20940

2. 3-Deoxy-D-manno-octulosonate-8-phosphate 8-phosphohydrolase, EC 3.1.3.45
   H2O + 3-Deoxy-D-manno-octulosonate8-phosphate -> Phosphate + KDO  (cytosol)
   Genes: LK03_RS20945

3. CTP:3-deoxy-D-manno-octulosonate cytidylyltransferase, EC 2.7.7.38
   CTP + KDO -> PPi + H+ + CMP-KDO  (cytosol)
   Genes: LK03_RS20605

4. CMP-3-deoxy-D-manno-oct-2-ulosonate:(KDO)-lipid IVA 3-deoxy-D-manno-oct-2-ulosonate transferase, EC 2.4.99.13
   CMP-KDO + KDO-lipid IV(A) -> CMP + H+ + kdo2-lipid iva  (cytosol)

5. Endotoxin Synthesis (lauroyl transferase), EC 2.3.1.-, 2.3.1.241
   kdo2-lipid iva + Dodecanoyl-ACP -> Lauroyl-KDO2-lipid IV(A) + ACP  (cytosol)
   Genes: LK03_RS06280 and LK03_RS11415

6. Endotoxin Synthesis (myristoyl transferase), EC 2.3.1.-
   Lauroyl-KDO2-lipid IV(A) + Myristoyl-ACP -> kdo2-lipid a + ACP  (cytosol)

7. CMP-3-deoxy-D-manno-oct-2-ulosonate:lipid IVA 3-deoxy-D-manno-oct-2-ulosonate transferase, EC 2.4.99.12
   CMP-KDO + Lipid IV(A) -> CMP + H+ + KDO-lipid IV(A)  (cytosol)

8. (R)-3-Hydroxytetradecanoly-[acyl-carrier-protein]:UDP-N-acetyl-glucosamine 3-O-(3-hydroxytetradecanoyl)transferase, EC 2.3.1.129
   UDP-N-acetylglucosamine + H+ + HMA -> UDP-3-O-(beta-hydroxymyristoyl)-N-acetylglucosamine + ACP  (cytosol)
   Genes: LK03_RS10885

9. UDP-3-O-[(3R)-3-hydroxymyristoyl]-N-acetylglucosamine amidohydrolase, EC 3.5.1.108
   H2O + UDP-3-O-(beta-hydroxymyristoyl)-N-acetylglucosamine <-> Acetate + UDP-3-O-(beta-hydroxymyristoyl)-D-glucosamine  (cytosol)
   Genes: LK03_RS10025

10. (3R)-3-hydroxymyristoyl-[acyl-carrier protein]:UDP-3-O-[(3R)-3-hydroxymyristoyl]-alpha-D-glucosamine N-acetyltransferase, EC 2.3.1.191
   UDP-3-O-(beta-hydroxymyristoyl)-D-glucosamine + HMA -> UDP-2,3-bis(3-hydroxytetradecanoyl)glucosamine + ACP  (cytosol)
   Genes: LK03_RS10875

11. UDP-2,3-bis(3-hydroxytetradecanoyl)glucosamine:2,3-bis-(3-hydroxytetradecanoyl)-alpha-D-glucosaminyl-1-phosphate 2,3-bis(3-hydroxytetradecanoyl)-glucosaminyltransferase, EC 2.4.1.182
   UDP-2,3-bis(3-hydroxytetradecanoyl)glucosamine + Lipid X <-> UDP + Lipid A disaccharide  (cytosol)
   Genes: LK03_RS10890

12. ATP:2,3,2',3'-tetrakis(3-hydroxytetradecanoyl)-D-glucosaminyl-beta-D-1,6-glucosaminyl-alpha-phosphate 4-O'-phosphotransferase, EC 2.7.1.130
   ATP + Lipid A disaccharide <-> ADP + H+ + Lipid IV(A)  (cytosol)
   Genes: LK03_RS20615

13. UDP-2,3-bis[(3R)-3-hydroxymyristoyl]-alpha-D-glucosamine 2,3-bis[(3R)-3-hydroxymyristoyl]-beta-D-glucosaminyl 1-phosphate phosphohydrolase, EC 3.6.1.54
   H2O + UDP-2,3-bis(3-hydroxytetradecanoyl)glucosamine -> 2 H+ + UMP + Lipid X  (cytosol)
   Genes: LK03_RS17190

14. D-glycero-beta-D-manno-heptose-7-phosphate aldose-ketose-isomerase, EC 5.3.1.28
   Sedoheptulose7-phosphate -> D-Glycero-D-manno-heptose7-phosphate  (cytosol)

15. ATP:D-glycero-beta-D-manno-heptose 7-phosphate 1-phosphotransferase, EC 2.7.1.167
   ATP + D-Glycero-D-manno-heptose7-phosphate -> ADP + H+ + D-Glycero-D-manno-heptose1-7-bisphosphate  (cytosol)

16. D-glycero-beta-D-manno-heptose 1,7-bisphosphate 7-phosphohydrolase, EC 3.1.3.82
   H2O + D-Glycero-D-manno-heptose1-7-bisphosphate -> Phosphate + D-Glycero-D-manno-heptose1-phosphate  (cytosol)
   Genes: LK03_RS06260

17. ATP:D-glycero-beta-D-manno-heptose 1-phosphate adenylyltransferase, EC 2.7.7.70
   ATP + D-Glycero-D-manno-heptose1-phosphate -> PPi + ADP-D-glycero-D-manno-heptose  (cytosol)

18. ADP-D-glycero-D-manno-heptose 6-epimerase, EC 5.1.3.20
   ADP-D-glycero-D-manno-heptose -> ADP-L-glycero-D-manno-heptose  (cytosol)

Genes: LK03_RS20615, LK03_RS20940, LK03_RS20945, LK03_RS06260, LK03_RS10890, LK03_RS10875, LK03_RS10025, LK03_RS20605, LK03_RS06280, LK03_RS11415, LK03_RS10885, LK03_RS17190